# Solute transport > channels > VIC superfamily > voltage-gated potassium cation channel (TPK/KCO)

Organism: Saccharum spontaneum
Source: MapMan bin assignment (PLAZA 5.0)

Genes assigned to this bin (16):
- Sspon.01G0049310-1B
- Sspon.06G0013970-1A
- Sspon.02G0016980-4D
- Sspon.03G0008330-2B
- Sspon.01G0049310-1P
- Sspon.02G0016980-1A
- Sspon.03G0008330-1A
- Sspon.06G0013970-3D
- Sspon.02G0016980-3C
- Sspon.01G0049310-2D
- Sspon.01G0057020-2D
- Sspon.02G0016980-2B
- Sspon.01G0057020-1C
- Sspon.06G0013970-1T
- Sspon.06G0013970-1P
- Sspon.06G0013970-2C

Identifier: 24.3.2.3
Parent bin: Solute transport > channels > VIC superfamily
